DNA damage response > DNA-protein crosslink (DPC) repair > crosslink-repair peptidase *(WSS1a)
Solanum tuberosum, MapMan bin assignment (Mercator4 v7, UniTato)

Identifier: 13.10.3
Parent bin: DNA damage response > DNA-protein crosslink (DPC) repair

Genes assigned to this bin (2):
- Soltu.DM.12G021200
- Soltu.DM.03G037590
